Pathway: Fatty acid degradation - Moraxella sp. FZFQ2102
KEGG pathway mora00071
Organism: Moraxella sp. FZFQ2102 (Prokaryotes > Bacteria > other Gammaproteobacteria > Moraxella)
Derived from the reference map by orthology, which does not show that the pathway is active here.
Class: Metabolism > Lipid metabolism

[beta-Oxidation (module M00087, partly present)]
1. Palmitoyl-CoA => trans-Hexadec-2-enoyl-CoA. Reaction R01279. No gene is listed for this step.
2. trans-Hexadec-2-enoyl-CoA <=> (S)-3-Hydroxyhexadecanoyl-CoA. (S)-3-Hydroxyhexadecanoyl-CoA <=> trans-Hexadec-2-enoyl-CoA + H2O (R04738, EC 4.2.1.17). Catalysed by 3-hydroxyacyl-CoA dehydrogenase / enoyl-CoA hydratase / 3-hydroxybutyryl-CoA epimerase / enoyl-CoA isomerase: fadB (NGM44_04765).
3. (S)-3-Hydroxyhexadecanoyl-CoA <=> 3-Oxopalmitoyl-CoA. (S)-3-Hydroxyhexadecanoyl-CoA + NAD+ <=> 3-Oxopalmitoyl-CoA + NADH + H+ (R04737, EC 1.1.1.35). Catalysed by 3-hydroxyacyl-CoA dehydrogenase / enoyl-CoA hydratase / 3-hydroxybutyryl-CoA epimerase / enoyl-CoA isomerase: fadB.
4. 3-Oxopalmitoyl-CoA <=> Tetradecanoyl-CoA + Acetyl-CoA. Tetradecanoyl-CoA + Acetyl-CoA <=> CoA + 3-Oxopalmitoyl-CoA (R03991, EC 2.3.1.16). Catalysed by acetyl-CoA acyltransferase: fadA (NGM44_04760).
5. Tetradecanoyl-CoA => trans-Tetradec-2-enoyl-CoA. Reaction R03990. No gene is listed for this step.
6. trans-Tetradec-2-enoyl-CoA <=> (S)-3-Hydroxytetradecanoyl-CoA. (S)-3-Hydroxytetradecanoyl-CoA <=> trans-Tetradec-2-enoyl-CoA + H2O (R04740, EC 4.2.1.17). Catalysed by 3-hydroxyacyl-CoA dehydrogenase / enoyl-CoA hydratase / 3-hydroxybutyryl-CoA epimerase / enoyl-CoA isomerase: fadB.
7. (S)-3-Hydroxytetradecanoyl-CoA <=> 3-Oxotetradecanoyl-CoA. (S)-3-Hydroxytetradecanoyl-CoA + NAD+ <=> 3-Oxotetradecanoyl-CoA + NADH (R04739, EC 1.1.1.35). Catalysed by 3-hydroxyacyl-CoA dehydrogenase / enoyl-CoA hydratase / 3-hydroxybutyryl-CoA epimerase / enoyl-CoA isomerase: fadB.
8. 3-Oxotetradecanoyl-CoA <=> Lauroyl-CoA + Acetyl-CoA. Lauroyl-CoA + Acetyl-CoA <=> CoA + 3-Oxotetradecanoyl-CoA (R03858, EC 2.3.1.16). Catalysed by acetyl-CoA acyltransferase: fadA.
9. Lauroyl-CoA => 2-trans-Dodecenoyl-CoA. Reaction R03857. No gene is listed for this step.
10. 2-trans-Dodecenoyl-CoA <=> (S)-3-Hydroxydodecanoyl-CoA. (S)-3-Hydroxydodecanoyl-CoA <=> 2-trans-Dodecenoyl-CoA + H2O (R04170, EC 4.2.1.17). Catalysed by 3-hydroxyacyl-CoA dehydrogenase / enoyl-CoA hydratase / 3-hydroxybutyryl-CoA epimerase / enoyl-CoA isomerase: fadB.
11. (S)-3-Hydroxydodecanoyl-CoA <=> 3-Oxododecanoyl-CoA. (S)-3-Hydroxydodecanoyl-CoA + NAD+ <=> 3-Oxododecanoyl-CoA + NADH + H+ (R04741, EC 1.1.1.35). Catalysed by 3-hydroxyacyl-CoA dehydrogenase / enoyl-CoA hydratase / 3-hydroxybutyryl-CoA epimerase / enoyl-CoA isomerase: fadB.
12. 3-Oxododecanoyl-CoA <=> Decanoyl-CoA + Acetyl-CoA. Decanoyl-CoA + Acetyl-CoA <=> CoA + 3-Oxododecanoyl-CoA (R04742, EC 2.3.1.16). Catalysed by acetyl-CoA acyltransferase: fadA.
13. Decanoyl-CoA => trans-Dec-2-enoyl-CoA. Reaction R04754. No gene is listed for this step.
14. trans-Dec-2-enoyl-CoA <=> (S)-Hydroxydecanoyl-CoA. (S)-Hydroxydecanoyl-CoA <=> trans-Dec-2-enoyl-CoA + H2O (R04744, EC 4.2.1.17). Catalysed by 3-hydroxyacyl-CoA dehydrogenase / enoyl-CoA hydratase / 3-hydroxybutyryl-CoA epimerase / enoyl-CoA isomerase: fadB.
15. (S)-Hydroxydecanoyl-CoA <=> 3-Oxodecanoyl-CoA. Reaction R04743. No gene is listed for this step.
16. 3-Oxodecanoyl-CoA <=> Octanoyl-CoA + Acetyl-CoA. Octanoyl-CoA + Acetyl-CoA <=> CoA + 3-Oxodecanoyl-CoA (R03778, EC 2.3.1.16). Catalysed by acetyl-CoA acyltransferase: fadA.
17. Octanoyl-CoA => trans-Oct-2-enoyl-CoA. Reaction R03777. No gene is listed for this step.
18. trans-Oct-2-enoyl-CoA <=> (S)-3-Hydroxyoctanoyl-CoA. (S)-3-Hydroxyoctanoyl-CoA <=> trans-Oct-2-enoyl-CoA + H2O (R04746, EC 4.2.1.17). Catalysed by 3-hydroxyacyl-CoA dehydrogenase / enoyl-CoA hydratase / 3-hydroxybutyryl-CoA epimerase / enoyl-CoA isomerase: fadB.
19. (S)-3-Hydroxyoctanoyl-CoA <=> 3-Oxooctanoyl-CoA. (S)-3-Hydroxyoctanoyl-CoA + NAD+ <=> 3-Oxooctanoyl-CoA + NADH + H+ (R04745, EC 1.1.1.35). Catalysed by 3-hydroxyacyl-CoA dehydrogenase / enoyl-CoA hydratase / 3-hydroxybutyryl-CoA epimerase / enoyl-CoA isomerase: fadB.
20. 3-Oxooctanoyl-CoA <=> Hexanoyl-CoA + Acetyl-CoA. Hexanoyl-CoA + Acetyl-CoA <=> CoA + 3-Oxooctanoyl-CoA (R04747, EC 2.3.1.16). Catalysed by acetyl-CoA acyltransferase: fadA.
21. Hexanoyl-CoA => trans-Hex-2-enoyl-CoA. Reaction R04751. No gene is listed for this step.
22. trans-Hex-2-enoyl-CoA <=> (S)-Hydroxyhexanoyl-CoA. (S)-Hydroxyhexanoyl-CoA <=> trans-Hex-2-enoyl-CoA + H2O (R04749, EC 4.2.1.17). Catalysed by 3-hydroxyacyl-CoA dehydrogenase / enoyl-CoA hydratase / 3-hydroxybutyryl-CoA epimerase / enoyl-CoA isomerase: fadB.
23. (S)-Hydroxyhexanoyl-CoA <=> 3-Oxohexanoyl-CoA. (S)-Hydroxyhexanoyl-CoA + NAD+ <=> 3-Oxohexanoyl-CoA + NADH + H+ (R04748, EC 1.1.1.35). Catalysed by 3-hydroxyacyl-CoA dehydrogenase / enoyl-CoA hydratase / 3-hydroxybutyryl-CoA epimerase / enoyl-CoA isomerase: fadB.
24. 3-Oxohexanoyl-CoA <=> Butanoyl-CoA + Acetyl-CoA. Acetyl-CoA + Butanoyl-CoA <=> CoA + 3-Oxohexanoyl-CoA (R01177, EC 2.3.1.16, 2.3.1.9). Catalysed by acetyl-CoA C-acetyltransferase: NGM44_01510, NGM44_10610; acetyl-CoA acyltransferase: fadA.
25. Butanoyl-CoA => Crotonoyl-CoA. Reaction R01175. No gene is listed for this step.
26. Crotonoyl-CoA <=> (S)-3-Hydroxybutanoyl-CoA. (S)-3-Hydroxybutanoyl-CoA <=> Crotonoyl-CoA + H2O (R03026, EC 4.2.1.17). Catalysed by 3-hydroxyacyl-CoA dehydrogenase / enoyl-CoA hydratase / 3-hydroxybutyryl-CoA epimerase / enoyl-CoA isomerase: fadB.
27. (S)-3-Hydroxybutanoyl-CoA <=> Acetoacetyl-CoA. (S)-3-Hydroxybutanoyl-CoA + NAD+ <=> Acetoacetyl-CoA + NADH + H+ (R01975, EC 1.1.1.35). Catalysed by 3-hydroxyacyl-CoA dehydrogenase / enoyl-CoA hydratase / 3-hydroxybutyryl-CoA epimerase / enoyl-CoA isomerase: fadB.
28. Acetoacetyl-CoA <=> Acetyl-CoA. 2 Acetyl-CoA <=> CoA + Acetoacetyl-CoA (R00238, EC 2.3.1.16, 2.3.1.9). Catalysed by acetyl-CoA C-acetyltransferase: NGM44_01510, NGM44_10610; acetyl-CoA acyltransferase: fadA.

[Further reactions]
  Hexadecanoic acid <=> Palmitoyl-CoA. ATP + Hexadecanoic acid + CoA <=> AMP + Palmitoyl-CoA + Diphosphate (R01280, EC 6.2.1.3). Catalysed by long-chain-fatty-acid---CoA ligase: NGM44_08350, NGM44_08355.
  (S)-3-Hydroxybutanoyl-CoA <=> (R)-3-Hydroxybutanoyl-CoA (R03276, EC 5.1.2.3). Catalysed by 3-hydroxyacyl-CoA dehydrogenase / enoyl-CoA hydratase / 3-hydroxybutyryl-CoA epimerase / enoyl-CoA isomerase: fadB.
  cis,cis-3,6-Dodecadienoyl-CoA <=> trans,cis-Lauro-2,6-dienoyl-CoA (R04756, EC 5.3.3.8). Catalysed by 3-hydroxyacyl-CoA dehydrogenase / enoyl-CoA hydratase / 3-hydroxybutyryl-CoA epimerase / enoyl-CoA isomerase: fadB.
  Primary alcohol <=> Aldehyde. Primary alcohol + NAD+ <=> Aldehyde + NADH + H+ (R00623, EC 1.1.1.1). Catalysed by alcohol dehydrogenase: NGM44_00265.

[Modules complete in this genome]
  beta-Oxidation, acyl-CoA synthesis (M00086)
